Translation inhibitors in chronically activated PDGFRA cells
Organism: Rattus norvegicus. WikiPathways WP4566.
This pathway was inferred from Homo sapiens pathway WP4566.gpml (WP4566_r137103) with a 86.0% conversion rate.
Classified as: glioma pathway; translation initiation pathway

Chronic stimulation of the PDGFRA receptor results in decreased phosphorylation of RSK1/2 and S6K1/2, which subsequently impairs the phosphorylation of S6 ribosome protein and associated ribosome biogenesis and 5′ TOP mRNA translation. The phosphorylation of 4EBP1 and PDCD4 are suppressed, which subsequently limits the components of the eIF4F complex (eIF4E and eIF4A) from joining into the complex. In addition, the phosphorylation of the translation initiation factor eIF4B is also decreased. These changes result in a suppressed CAP-dependent translation initiation in cells with chronic stimulated PDGFRA signaling compared with acute stimulated ones.

Based on figure S7 from Zhou et al. Protein phosphorylation sites were added based on information from PhosphoSitePlus (R), www.phosphosite.org.

How the pathway is wired (the order is not curated; it follows the arrows of the diagram):
1. AZD8055 inhibits Mtor
2. (Map2k4, Map2k5, Map2k6, Map2k7) leads to (Mapk9, Mapk10, Mapk8)
3. (Mapk9, Mapk10, Mapk8) leads to (Rps6ka1, Rps6ka2)
4. (Mapk9, Mapk10, Mapk8) leads to Rps6kb1 {P at Thr412}
5. (Map2k3, Map2k6) leads to Mapk14
6. Pik3ca:Pik3cb:Pik3r1:Pik3r2:Pik3r3:Pik3cg complex leads to Pdk1
7. Pdk1 leads to (Akt1, Akt2, Akt3)
8. Pdk1 leads to (Rps6ka1, Rps6ka2)
9. Pdk1 leads to Rps6kb1 {P at Thr412}
10. (Akt1, Akt2, Akt3) leads to Rptor
11. Rptor leads to (Rps6ka1, Rps6ka2)
12. Rptor leads to Rps6kb1 {P at Thr412}
13. Rptor leads to Rps6kb2
14. (Map2k1 {P at Ser222, P at Ser218}, Map2k2 {P at Ser222, P at Ser226}) leads to (Mapk1 {P at Thr185, P at Tyr187}, MAPK3 {P at Tyr204, P at Thr202})
15. (Mapk1 {P at Thr185, P at Tyr187}, MAPK3 {P at Tyr204, P at Thr202}) leads to (Rps6ka1, Rps6ka2)
16. (Pdcd4, Eif4a1, EIF4A2) leads to Eif4g3:Eif4g1:Eif4a1:EIF4A2:Eif4e complex
17. Eif4g3:Eif4g1:Eif4a1:EIF4A2:Eif4e complex leads to Eif4g3:Eif4g1:Eif4a1:EIF4A2:Eif4e:EIF4B {P at Ser406} complex
18. Eif4g3:Eif4g1:Eif4a1:EIF4A2:Eif4e:EIF4B {P at Ser406} complex leads to Translation initiation (dashed line)
19. 4EGI-1 inhibits Eif4g3:Eif4g1:Eif4a1:EIF4A2:Eif4e complex
20. LY2584702 inhibits Rps6kb1 {P at Thr412}
21. LY2584702 inhibits Rps6kb2
22. Pdcd4 leads to Pdcd4 {P at Ser67, P at Ser457} (catalysed by Rps6kb1 {P at Thr412}, (Akt1, Akt2, Akt3), (Rps6ka1, Rps6ka2))
23. Pdcd4 {P at Ser67, P at Ser457} leads to Pdcd4
24. Pdcd4 {P at Ser67, P at Ser457} leads to Degradation
25. (Eif4ebp1, Eif4e) inhibits Eif4ebp1 {P at Thr37, P at Thr46, P at Ser70} (catalysed by (Rps6ka4, Rps6ka5), (Mapk1 {P at Thr185, P at Tyr187}, MAPK3 {P at Tyr204, P at Thr202}), Prkca, Mapk14, Rptor, Csnk2a1)
26. (Eif4ebp1, Eif4e) leads to Eif4g3:Eif4g1:Eif4a1:EIF4A2:Eif4e complex
27. Eif4ebp1 {P at Thr37, P at Thr46, P at Ser70} leads to (Eif4ebp1, Eif4e)
28. RPS6 is converted to RPS6 {P at Ser235, P at Ser236} (catalysed by (Rps6ka1, Rps6ka2), Prkaca, Prkcd, Rps6kb1 {P at Thr412}, Rps6kb2, (Akt1, Akt2, Akt3); promoted by Prkca)
29. RPS6 {P at Ser235, P at Ser236} leads to RPS6
30. RPS6 {P at Ser235, P at Ser236} leads to [5' TOP mRNA translation]
31. EIF4B {P at Ser406} leads to EIF4B
32. EIF4B {P at Ser406} leads to Eif4g3:Eif4g1:Eif4a1:EIF4A2:Eif4e:EIF4B {P at Ser406} complex
33. EIF4B leads to EIF4B {P at Ser406} (catalysed by (Pim1, Pim2), Rps6kb2, Rps6kb1 {P at Thr412}, (Rps6ka1, Rps6ka2))

Members (46): Prkcd, Mapk14, Map2k4, Rps6ka1, Rps6, Rps6ka4, Rps6kb1, Pim1, Pdk1, Rps6kb2, Akt1, Pdcd4, Mtor, Rptor, Map2k1, Mapk1, MAPK3, Map2k2, Pik3ca, Pik3cb, Pik3r1, Pik3r2, Pik3r3, Pik3cg, Map2k5, Map2k6, Map2k7, Mapk9, Mapk10, Mapk8, Map2k3, Prkca, Rps6ka5, Csnk2a1, Prkaca, Rps6ka2, Akt2, Akt3, Eif4ebp1, Eif4e, Eif4a1, Eif4a2, Eif4g3, Eif4g1, Pim2, Eif4b

Compounds: AZD8055 (CHEBI:91329), 4EGI-1 (PubChem-compound 6911989), LY2584702

Linked pathways: 5' TOP mRNA translation
Diagram labels: Acute; Chronic; CAP dependent translation
Notes on components:
- Eif4g1: TrEMBL accession number O43177 refers to same protein.
References:
- Zhou S et al. (2018) Chronic platelet-derived growth factor receptor signaling exerts control over initiation of protein translation in glioma. Life Sci Alliance. PMID 30456354
- Hornbeck PV et al. (2015) PhosphoSitePlus, 2014: mutations, PTMs and recalibrations. Nucleic Acids Res. PMID 25514926